Riboflavin biosynthesis in Streptomyces formicae

Class: Cofactor biosynthesis. Proteins placed by automatic annotation (unreviewed entries).

Sub-pathway: 2-hydroxy-3-oxobutyl phosphate from D-ribulose 5-phosphate
Step 1 of 1: 3,4-dihydroxy-2-butanone-4-phosphate synthase (EC 4.1.99.12); GTP cyclohydrolase II (EC 3.5.4.25). Genes: ribBA (KY5_1191c, A0A291Q3B6)
  D-ribulose 5-phosphate = (2S)-2-hydroxy-3-oxobutyl phosphate + formate + H(+) [RHEA:18457]
  GTP + 4 H2O = 2,5-diamino-6-hydroxy-4-(5-phosphoribosylamino)-pyrimidine + formate + 2 phosphate + 3 H(+) [RHEA:23704]

Sub-pathway: 5-amino-6-(D-ribitylamino)uracil from GTP
Step 2 of 4: diaminohydroxyphosphoribosylaminopyrimidine deaminase (EC 3.5.4.26); 5-amino-6-(5-phosphoribosylamino)uracil reductase (EC 1.1.1.193). Genes: KY5_1194c (A0A291Q3M6)
  2,5-diamino-6-hydroxy-4-(5-phosphoribosylamino)-pyrimidine + H2O + H(+) = 5-amino-6-(5-phospho-D-ribosylamino)uracil + NH4(+) [RHEA:21868]
  5-amino-6-(5-phospho-D-ribitylamino)uracil + NADP(+) = 5-amino-6-(5-phospho-D-ribosylamino)uracil + NADPH + H(+) [RHEA:17845]

Sub-pathway: riboflavin from 2-hydroxy-3-oxobutyl phosphate and 5-amino-6-(D-ribitylamino)uracil
Step 1 of 2: 6,7-dimethyl-8-ribityllumazine synthase (EC 2.5.1.78). Genes: ribH (KY5_1190c, A0A291Q3W8)
  (2S)-2-hydroxy-3-oxobutyl phosphate + 5-amino-6-(D-ribitylamino)uracil = 6,7-dimethyl-8-(1-D-ribityl)lumazine + phosphate + 2 H2O + H(+) [RHEA:26152]
